UMP biosynthesis via de novo pathway in Arenibacter palladensis

Class: Pyrimidine metabolism. Proteins placed by automatic annotation (unreviewed entries).

Sub-pathway: (S)-dihydroorotate from bicarbonate
Step 1 of 3: carbamoyl-phosphate synthase (glutamine-hydrolyzing) (EC 6.3.5.5); glutaminase (EC 3.5.1.2). Genes: carA (SAMN03080594_1123, A0A1M5GS84)
  hydrogencarbonate + L-glutamine + 2 ATP + H2O = carbamoyl phosphate + L-glutamate + 2 ADP + phosphate + 2 H(+) [RHEA:18633]
  L-glutamine + H2O = L-glutamate + NH4(+) [RHEA:15889]
Step 2 of 3: aspartate carbamoyltransferase (EC 2.1.3.2). Genes: pyrB (SAMN03080594_104216, A0A1M5BT02)
  carbamoyl phosphate + L-aspartate = N-carbamoyl-L-aspartate + phosphate + H(+) [RHEA:20013]

Sub-pathway: orotate from (S)-dihydroorotate (quinone route)
Step 1 of 1: dihydroorotate dehydrogenase (quinone) (EC 1.3.5.2). Genes: pyrD (SAMN03080594_103415, A0A1M5AW88)
  (S)-dihydroorotate + a quinone = orotate + a quinol [RHEA:30187]

Sub-pathway: UMP from orotate
Step 1 of 2: orotate phosphoribosyltransferase (EC 2.4.2.10). Genes: pyrE (SAMN03080594_10661, A0A1M5DF53)
  orotidine 5'-phosphate + diphosphate = orotate + 5-phospho-alpha-D-ribose 1-diphosphate [RHEA:10380]
Step 2 of 2: orotidine-5'-phosphate decarboxylase (EC 4.1.1.23). Genes: SAMN03080594_109136 (A0A1M5FMU1)
  orotidine 5'-phosphate + H(+) = UMP + CO2 [RHEA:11596]
